A KEGG organism pathway
Organism: Rhodococcus gordoniae (Prokaryotes > Bacteria > Actinomycetota > Rhodococcus)
The steps and any description are KEGG's general ones. This genome's genes are matched to them by orthology.

## Reactions
- Biphenyl-2,3-diol => 2-Hydroxy-6-oxo-6-phenylhexa-2,4-dienoate. Biphenyl-2,3-diol + Oxygen <=> 2-Hydroxy-6-oxo-6-phenylhexa-2,4-dienoate (R03462, EC 1.13.11.39). Catalysed by biphenyl-2,3-diol 1,2-dioxygenase: NMQ04_17790.
- 2,3-Dihydroxy-4'-chlorobiphenyl => 2-Hydroxy-6-oxo-6-(4'-chlorophenyl)-hexa-2,4-dienoate. 2,3-Dihydroxy-4'-chlorobiphenyl + Oxygen <=> 2-Hydroxy-6-oxo-6-(4'-chlorophenyl)-hexa-2,4-dienoate (R05245, EC 1.13.11.39). Catalysed by biphenyl-2,3-diol 1,2-dioxygenase: NMQ04_17790.
- 2-Hydroxy-2,4-pentadienoate => 4-Hydroxy-2-oxopentanoate. 2-Hydroxy-2,4-pentadienoate + H2O <=> 4-Hydroxy-2-oxopentanoate (R02601, EC 4.2.1.80). Catalysed by 2-keto-4-pentenoate hydratase: NMQ04_20280.
- 4-Hydroxy-2-oxopentanoate => Pyruvate + Acetaldehyde. Acetaldehyde + Pyruvate <=> 4-Hydroxy-2-oxopentanoate (R00750, EC 4.1.3.39). Catalysed by 4-hydroxy 2-oxovalerate aldolase: dmpG (NMQ04_20270).
- Acetaldehyde => Acetyl-CoA. Acetaldehyde + CoA + NAD+ <=> Acetyl-CoA + NADH + H+ (R00228, EC 1.2.1.10). Catalysed by acetaldehyde dehydrogenase: NMQ04_20275.
- 1,1-Dichloro-2-(dihydroxy-4'-chlorophenyl)-2-(4'-chlorophenyl)ethylene => 6-Oxo-2-hydroxy-7-(4'-chlorophenyl)-3,8,8-trichloroocta-2E,4E,7E-trienoate. 1,1-Dichloro-2-(dihydroxy-4'-chlorophenyl)-2-(4'-chlorophenyl)ethylene + Oxygen <=> 6-Oxo-2-hydroxy-7-(4'-chlorophenyl)-3,8,8-trichloroocta-2E,4E,7E-trienoate (R05256, EC 1.13.11.-). Catalysed by biphenyl-2,3-diol 1,2-dioxygenase: NMQ04_17790.
- 2-Hydroxymuconate <=> gamma-Oxalocrotonate (R03966, EC 5.3.2.6). Catalysed by 4-oxalocrotonate tautomerase: NMQ04_12265.

Name of this pathway: Dioxin degradation - Rhodococcus gordoniae
KEGG pathway rgor00621
Class: Metabolism > Xenobiotics biodegradation and metabolism

Dioxins and dioxin-like compounds, including PCDDs, PCDFs and PCBs, are persistent organic pollutants (POPs) that are resistant to environmental degradation. However, POPs can be degraded by certain microorganisms with acquisition of a novel set of enzymes, such as biphenyl degradation by Paraburkholderia xenovorans LB400 involving four novel enzymes encoded in operon-like structures. DDT, another POP, and carbazol are also known to be degraded in similar pathways.
